Organism: Ananas comosus
Source: MapMan bin assignment (PLAZA 5.0)

Genes assigned to this bin (2):
- LOC109728223 (ABC transporter G family member 15-like)
- LOC109714489 (ABC transporter G family member 11-like)

MapMan bin: Cell wall organisation > cutin and suberin > export > wax lipid exporter (CER5)
Identifier: 21.9.4.2
Parent bin: Cell wall organisation > cutin and suberin > export
